A KEGG organism pathway
Organism: Xanthomonas phaseoli (Prokaryotes > Bacteria > other Gammaproteobacteria > Xanthomonas)
Derived from the reference map by orthology, which does not show that the pathway is active here.

## Reaction sequence 1
(1) D-Fructose 6-phosphate => D-Glucosamine 6-phosphate. L-Glutamine + D-Fructose 6-phosphate <=> L-Glutamate + D-Glucosamine 6-phosphate (R00768, EC 2.6.1.16). Catalysed by glutamine---fructose-6-phosphate transaminase (isomerizing): XppCFBP6546P_08030 (XppCFBP6546_08030), glmS (XppCFBP6546_16150).
(2) D-Glucosamine 6-phosphate <=> alpha-D-Glucosamine 1-phosphate. alpha-D-Glucosamine 1-phosphate <=> D-Glucosamine 6-phosphate (R02060, EC 5.4.2.10). Catalysed by phosphoglucosamine mutase: glmM (XppCFBP6546_22335).
(3) alpha-D-Glucosamine 1-phosphate => N-Acetyl-alpha-D-glucosamine 1-phosphate. Acetyl-CoA + alpha-D-Glucosamine 1-phosphate <=> CoA + N-Acetyl-alpha-D-glucosamine 1-phosphate (R05332, EC 2.3.1.157). Catalysed by bifunctional UDP-N-acetylglucosamine pyrophosphorylase / glucosamine-1-phosphate N-acetyltransferase: glmU (XppCFBP6546_16110).
(4) N-Acetyl-alpha-D-glucosamine 1-phosphate => UDP-N-acetyl-alpha-D-glucosamine. UTP + N-Acetyl-alpha-D-glucosamine 1-phosphate <=> Diphosphate + UDP-N-acetyl-alpha-D-glucosamine (R00416, EC 2.7.7.23). Catalysed by bifunctional UDP-N-acetylglucosamine pyrophosphorylase / glucosamine-1-phosphate N-acetyltransferase: glmU.
(5) UDP-N-acetyl-alpha-D-glucosamine => UDP-N-acetyl-3-(1-carboxyvinyl)-D-glucosamine. Phosphoenolpyruvate + UDP-N-acetyl-alpha-D-glucosamine <=> UDP-N-acetyl-3-(1-carboxyvinyl)-D-glucosamine + Orthophosphate (R00660, EC 2.5.1.7). Catalysed by UDP-N-acetylglucosamine 1-carboxyvinyltransferase: murA (XppCFBP6546_21080).
(6) UDP-N-acetyl-3-(1-carboxyvinyl)-D-glucosamine => UDP-N-acetylmuramate. UDP-N-acetylmuramate + NAD+ <=> UDP-N-acetyl-3-(1-carboxyvinyl)-D-glucosamine + NADH + H+ (R03191, EC 1.3.1.98). Catalysed by UDP-N-acetylmuramate dehydrogenase: murB (XppCFBP6546_19335). Alternatively: UDP-N-acetylmuramate + NADP+ <=> UDP-N-acetyl-3-(1-carboxyvinyl)-D-glucosamine + NADPH + H+ (R03192, EC 1.3.1.98). Catalysed by UDP-N-acetylmuramate dehydrogenase: murB.

## Reaction sequence 2
(1) 1,6-Anhydro-N-acetyl-beta-muramate => N-Acetylmuramic acid 6-phosphate. ATP + 1,6-Anhydro-N-acetyl-beta-muramate + H2O <=> ADP + N-Acetylmuramic acid 6-phosphate (R12755, EC 2.7.1.170). Catalysed by anhydro-N-acetylmuramic acid kinase: XppCFBP6546P_14905 (XppCFBP6546_14905).
(2) N-Acetylmuramic acid 6-phosphate => N-Acetylmuramate. N-Acetylmuramic acid 6-phosphate + H2O <=> N-Acetylmuramate + Orthophosphate (R11785, EC 3.1.3.105). Catalysed by N-acetyl-D-muramate 6-phosphate phosphatase: XppCFBP6546P_01135 (XppCFBP6546_01135).
(3) N-Acetylmuramate => N-Acetylmuramic acid alpha-1-phosphate. N-Acetylmuramate + ATP <=> N-Acetylmuramic acid alpha-1-phosphate + ADP (R11024, EC 2.7.1.221). Catalysed by N-acetylmuramate 1-kinase: XppCFBP6546P_21140 (XppCFBP6546_21140).
(4) N-Acetylmuramic acid alpha-1-phosphate => UDP-N-acetylmuramate. N-Acetylmuramic acid alpha-1-phosphate + UTP <=> UDP-N-acetylmuramate + Diphosphate (R11025, EC 2.7.7.99). Catalysed by N-acetyl-alpha-D-muramate 1-phosphate uridylyltransferase: XppCFBP6546P_21135 (XppCFBP6546_21135).

## Reaction sequence 3
(1) alpha-D-Glucose => alpha-D-Glucose 6-phosphate. ATP + alpha-D-Glucose <=> ADP + alpha-D-Glucose 6-phosphate (R01786, EC 2.7.1.2). Catalysed by glucokinase: XppCFBP6546P_01925 (XppCFBP6546_01925), XppCFBP6546P_03205 (XppCFBP6546_03205), XppCFBP6546P_20415 (XppCFBP6546_20415).
(2) alpha-D-Glucose 6-phosphate <=> D-Glucose 1-phosphate. D-Glucose 1-phosphate <=> alpha-D-Glucose 6-phosphate (R00959, EC 5.4.2.2). Catalysed by phosphomannomutase / phosphoglucomutase: XppCFBP6546P_14840 (XppCFBP6546_14840), XppCFBP6546P_16440 (XppCFBP6546_16440).
(3) D-Glucose 1-phosphate <=> UDP-glucose. UTP + D-Glucose 1-phosphate <=> Diphosphate + UDP-glucose (R00289, EC 2.7.7.9). Catalysed by UTP--glucose-1-phosphate uridylyltransferase: galU (XppCFBP6546_01565).

## Reaction sequence 4
(1) D-Fructose 6-phosphate <=> D-Mannose 6-phosphate. D-Mannose 6-phosphate <=> D-Fructose 6-phosphate (R00772, EC 5.3.1.8). Catalysed by mannose-1-phosphate guanylyltransferase / mannose-6-phosphate isomerase: XppCFBP6546P_16435 (XppCFBP6546_16435).
(2) D-Mannose 6-phosphate <=> D-Mannose 1-phosphate (R01818, EC 5.4.2.8). Catalysed by phosphomannomutase / phosphoglucomutase: XppCFBP6546P_14840, XppCFBP6546P_16440.
(3) D-Mannose 1-phosphate <=> GDP-mannose. GTP + D-Mannose 1-phosphate <=> Diphosphate + GDP-mannose (R00885, EC 2.7.7.13). Catalysed by mannose-1-phosphate guanylyltransferase / mannose-6-phosphate isomerase: XppCFBP6546P_16435.

## Reaction sequence 5
(1) UDP-glucose => UDP-glucuronate. UDP-glucose + H2O + 2 NAD+ <=> UDP-glucuronate + 2 NADH + 2 H+ (R00286, EC 1.1.1.22). Catalysed by UDPglucose 6-dehydrogenase: XppCFBP6546P_16430 (XppCFBP6546_16430).
(2) UDP-glucuronate <=> UDP-D-galacturonate (R01385, EC 5.1.3.6). Catalysed by UDP-glucuronate 4-epimerase: XppCFBP6546P_14860 (XppCFBP6546_14860).

## Further reactions
* Chitin => N-Acetyl-D-glucosamine. Chitin + H2O <=> N-Acetyl-D-glucosamine + Chitin (R01206, EC 3.2.1.14). Catalysed by chitinase: XppCFBP6546P_20595 (XppCFBP6546_20595).
* N-Acetyl-D-glucosamine 6-phosphate => D-Glucosamine 6-phosphate. N-Acetyl-D-glucosamine 6-phosphate + H2O <=> D-Glucosamine 6-phosphate + Acetate (R02059, EC 3.5.1.25). Catalysed by N-acetylglucosamine-6-phosphate deacetylase: nagA (XppCFBP6546_08025).
* N-Acetyl-D-glucosamine => N-Acetyl-alpha-D-glucosamine 1-phosphate. N-Acetyl-D-glucosamine + ATP <=> N-Acetyl-alpha-D-glucosamine 1-phosphate + ADP (R08968, EC 2.7.1.162, 2.7.1.-). Catalysed by N-acetylmuramate 1-kinase: XppCFBP6546P_21140.
* Chitin => Chitobiose. Chitin + H2O <=> Chitobiose + Chitin (R02334, EC 3.2.1.14). Catalysed by chitinase: XppCFBP6546P_20595.
* Chitobiose => N-Acetyl-D-glucosamine. Chitobiose + H2O <=> 2 N-Acetyl-D-glucosamine (R00022, EC 3.2.1.52). Catalysed by beta-N-acetylhexosaminidase: nagZ (XppCFBP6546_04765); hexosaminidase: XppCFBP6546P_02990 (XppCFBP6546_02990).
* alpha-D-Glucose 6-phosphate <=> beta-D-Fructose 6-phosphate (R02740, EC 5.3.1.9). Catalysed by glucose-6-phosphate isomerase: pgi (XppCFBP6546_19255).
* alpha-D-Glucose 6-phosphate <=> D-Fructose 6-phosphate (R13199, EC 5.3.1.9). Catalysed by glucose-6-phosphate isomerase: pgi.
* D-Glucose 1-phosphate => dTDP-glucose. dTTP + D-Glucose 1-phosphate <=> Diphosphate + dTDP-glucose (R02328, EC 2.7.7.24). Catalysed by glucose-1-phosphate thymidylyltransferase: rfbA (XppCFBP6546_16415).
* 1,4-beta-D-Xylan => D-Xylose. D-Xylose + 1,4-beta-D-Xylan <=> 1,4-beta-D-Xylan + H2O (R01433, EC 3.2.1.37). Catalysed by xylan 1,4-beta-xylosidase: XppCFBP6546P_05105 (XppCFBP6546_05105), XppCFBP6546P_13190 (XppCFBP6546_13190), XppCFBP6546P_13460 (XppCFBP6546_13460), XppCFBP6546P_14190 (XppCFBP6546_14190).
* Arabinan => L-Arabinose. Arabinan + H2O <=> Arabinan + L-Arabinose (R01762, EC 3.2.1.55). Catalysed by alpha-L-arabinofuranosidase: XppCFBP6546P_05055 (XppCFBP6546_05055).
* D-Mannose => D-Mannose 6-phosphate. Protein N(pi)-phospho-L-histidine + D-Mannose <=> Protein histidine + D-Mannose 6-phosphate (R02630, EC 2.7.1.191). Catalysed by mannose PTS system EIIA component: XppCFBP6546P_21020 (XppCFBP6546_21020).
* D-Fructose => D-Fructose 6-phosphate. ATP + D-Fructose <=> ADP + D-Fructose 6-phosphate (R00760, EC 2.7.1.4). Catalysed by fructokinase: XppCFBP6546P_03625 (XppCFBP6546_03625).

## Compounds on the reference map, across all species
UDP-glucose; D-Glucose; UDP-N-acetyl-alpha-D-glucosamine; UDP-alpha-D-galactose; D-Fructose 6-phosphate; D-Fructose; GDP-mannose; D-Glucose 1-phosphate; CMP-N-acetylneuraminate; N-Acetyl-D-glucosamine; D-Mannose; UDP-glucuronate; D-Xylose; UDP-D-xylose; D-Glucuronate; UDP-N-acetyl-D-galactosamine; D-Arabinose; L-Arabinose; alpha-D-Glucose; N-Acetylneuraminate; D-Mannose 6-phosphate; GDP-L-fucose; D-Glucosamine; D-Galacturonate; D-Glucosamine 6-phosphate; N-Acetyl-D-glucosamine 6-phosphate; GDP-glucose; alpha-D-Galactose 1-phosphate; Chitin; ADP-glucose; CDP-glucose; UDP-D-galacturonate; D-Mannose 1-phosphate; N-Acetyl-D-mannosamine; alpha-D-Glucose 6-phosphate; Pectin; Chitosan; UDP-L-arabinose; GDP-D-mannuronate; alpha-D-Galactose; Ferricytochrome b5; Ferrocytochrome b5; L-Fucose; UDP-N-acetylmuramate; N-Acetyl-D-galactosamine; UDP-N-acetyl-D-mannosamine; CDP-4-dehydro-6-deoxy-D-glucose; GDP-4-dehydro-6-deoxy-D-mannose; UDP-apiose; Chitobiose; CDP-abequose; UDP-L-rhamnose; GDP-L-galactose; 1,4-beta-D-Xylan; Arabinan; N-Acetylmuramate; GDP-6-deoxy-D-talose; L-Fucose 1-phosphate; GDP-6-deoxy-D-mannose; N-Glycoloyl-neuraminate; CDP-3,6-dideoxy-D-glucose; CDP-3,6-dideoxy-D-mannose; CMP-N-glycoloylneuraminate; UDP-alpha-D-galactofuranose; beta-L-Arabinose 1-phosphate; 1-Phospho-alpha-D-galacturonate; UDP-4-dehydro-6-deoxy-D-glucose; N-Acetyl-D-mannosamine 6-phosphate; CDP-4-dehydro-3,6-dideoxy-D-glucose; N-Acetyl-alpha-D-glucosamine 1-phosphate; UDP-N-acetyl-2-amino-2-deoxy-D-glucuronate; UDP-2-acetamido-4-dehydro-2,6-dideoxyglucose; UDP-2-acetamido-4-amino-2,4,6-trideoxy-alpha-D-glucose; UDP-N-acetyl-3-(1-carboxyvinyl)-D-glucosamine; D-Glucuronate 1-phosphate; D-Glucosaminide; alpha-D-Glucosamine 1-phosphate; UDP-N-acetyl-D-mannosaminouronate; N-Acetylneuraminate 9-phosphate; D-Galactosamine 6-phosphate; UDP-6-sulfoquinovose; UDP-N-acetyl-D-galactosaminuronic acid; GDP-L-gulose; UDP-L-Ara4N; UDP-L-Ara4FN; UDP-L-Ara4O; Undecaprenyl phosphate alpha-L-Ara4FN; Undecaprenyl phosphate alpha-L-Ara4N; alpha-D-Arabinopyranose 1-phosphate; N-Acetylmuramic acid 6-phosphate; GDP-D-arabinopyranose; CDP-4-dehydro-3,6-dideoxy-D-glucose epimer; CDP-ascarylose; UDP-4-keto-rhamnose; N-Acetyl-alpha-D-galactosamine 1-phosphate; UDP-L-arabinofuranose; UDP-2,3-diacetamido-2,3-dideoxy-alpha-D-glucuronate; UDP-2,3-diacetamido-2,3-dideoxy-alpha-D-mannuronate; 1,6-Anhydro-N-acetyl-beta-muramate; UDP-2-acetamido-2,6-dideoxy-beta-L-arabino-hexos-4-ulose; UDP-4-amino-4,6-dideoxy-N-acetyl-beta-L-altrosamine; UDP-2,4-bis(acetamido)-2,4,6-trideoxy-beta-L-altropyranose; 2,4-Bis(acetamido)-2,4,6-trideoxy-beta-L-altropyranose; Pseudaminic acid; CMP-pseudaminic acid; UDP-N,N'-diacetylbacillosamine; UDP-2-acetamido-3-amino-2,3-dideoxy-alpha-D-glucuronate; UDP-2-acetamido-2-deoxy-alpha-D-ribo-hex-3-uluronate; N,N'-Diacetyllegionaminate; CMP-N,N'-diacetyllegionaminate; 2,4-Diacetamido-2,4,6-trideoxy-D-mannopyranose; GDP-4-amino-4,6-dideoxy-alpha-D-mannose; GDP-4-acetamido-4,6-dideoxy-alpha-D-mannose; 3-Deoxy-D-glycero-D-galacto-non-2-ulopyranosonate; N-Acetylmuramic acid alpha-1-phosphate; 3-Deoxy-D-glycero-D-galacto-non-2-ulopyranosonate 9-phosphate; CMP-3-deoxy-D-glycero-D-galacto-non-2-ulopyranosonate; alpha-D-Galactosamine 1-phosphate

The pathway described above: Amino sugar and nucleotide sugar metabolism - Xanthomonas phaseoli
KEGG pathway xph00520
Class: Metabolism > Carbohydrate metabolism

## Modules complete in this genome
* UDP-Glc biosynthesis, Glc => UDP-Glc (M00549)
* UDP-GlcNAc biosynthesis, prokaryotes, Fru-6P => UDP-GlcNAc (M00909)
* UDP-MurNAc biosynthesis, Fru-6P => UDP-MurNAc (M00995)
* UDP-GlcA/GalA biosynthesis, UDP-Glc => UDP-GlcA => UDP-GalA (M00999)
* UDP-MurNAc biosynthesis, anhMurNAc => UDP-MurNAc (M00996)
* GDP-Man biosynthesis, Fru-6P => GDP-Man (M01000)

## Related pathways
* Glycolysis / Gluconeogenesis; Pentose and glucuronate interconversions; Fructose and mannose metabolism; Galactose metabolism; Ascorbate and aldarate metabolism; Starch and sucrose metabolism; Polyketide sugar unit biosynthesis; Acarbose and validamycin biosynthesis; Lipopolysaccharide biosynthesis; Peptidoglycan biosynthesis
